Organism: Elaeis guineensis
Source: MapMan bin assignment (PLAZA 5.0)

Genes assigned to this bin (1):
- p5.00_sc00008_p0169

MapMan bin: Cell cycle organisation > DNA replication > preinitiation > origin recognition complex > component ORC4
Identifier: 13.2.1.1.4
Parent bin: Cell cycle organisation > DNA replication > preinitiation > origin recognition complex
